L-tryptophan biosynthesis in Szabonella alba

Class: Amino-acid biosynthesis. Proteins placed by automatic annotation (unreviewed entries).

Sub-pathway: L-tryptophan from chorismate
Step 1 of 5: anthranilate synthase (EC 4.1.3.27). Genes: trpE (JL811_08775, A0A8K0Y2C9)
  chorismate + L-glutamine = anthranilate + pyruvate + L-glutamate + H(+) [RHEA:21732]
Step 2 of 5: anthranilate phosphoribosyltransferase (EC 2.4.2.18). Genes: trpD (JL811_09540, A0A8K0Y0T6)
  N-(5-phospho-beta-D-ribosyl)anthranilate + diphosphate = 5-phospho-alpha-D-ribose 1-diphosphate + anthranilate [RHEA:11768]
Step 3 of 5: phosphoribosylanthranilate isomerase (EC 5.3.1.24). Genes: trpF (JL811_16465, A0A8K0VBE1)
  N-(5-phospho-beta-D-ribosyl)anthranilate = 1-(2-carboxyphenylamino)-1-deoxy-D-ribulose 5-phosphate [RHEA:21540]
Step 4 of 5: indole-3-glycerol-phosphate synthase (EC 4.1.1.48). Genes: trpC (JL811_09550, A0A8K0VCQ9)
  1-(2-carboxyphenylamino)-1-deoxy-D-ribulose 5-phosphate + H(+) = (1S,2R)-1-C-(indol-3-yl)glycerol 3-phosphate + CO2 + H2O [RHEA:23476]
Step 5 of 5: tryptophan synthase (EC 4.2.1.20). Genes: trpB (JL811_16450, A0A8K0VFG4), trpA (JL811_02445, A0A8K0Y1I8)
  (1S,2R)-1-C-(indol-3-yl)glycerol 3-phosphate + L-serine = D-glyceraldehyde 3-phosphate + L-tryptophan + H2O [RHEA:10532]
